One subsystem of Zebrafish-GEM, a genome-scale metabolic model of Danio rerio, version 2.1.0: 34 reactions and 42 genes.

reaction | equation | compartment | EC | gene rule | PMID
Hydroxypyruvate Reductase (NADH) | H+ + hydroxypyruvate + NADH → NAD+ + (S)-Glycerate | cytosol | 1.1.1.27 | ldha or ldhba or ldhbb | 5635456, 16198644, 196642
(S)-malate:NAD+ oxidoreductase | H+ + NADH + OAA ⇌ malate + NAD+ | mitochondria | 1.1.1.37 | mdh2 | 6625603, 7305925
(S)-malate hydro-lyase (fumarate-forming) | fumarate + H2O ⇌ malate | mitochondria | 4.2.1.2 | fh | 7287666
acetyl-CoA:oxaloacetate C-acetyltransferase (thioester-hydrolysing) | acetyl-CoA + H2O + OAA → citrate + CoA + H+ | mitochondria | 2.3.3.1, 2.3.3.3 | cs | 12549038
citrate hydro-lyase (cis-aconitate-forming) | cis-aconitate + H2O ⇌ citrate | mitochondria | 4.2.1.3 | aco2 | 15263083, 16511074
ATP citrate lyase (citrate) | ATP + citrate + CoA → acetyl-CoA + ADP + OAA + Pi | cytosol | 2.3.3.8 | aclya | 1371749, 7417478
(S)-malate:NAD+ oxidoreductase | H+ + NADH + OAA ⇌ malate + NAD+ | cytosol | 1.1.1.37 | mdh1aa or mdh1b | 6625603, 7305925
(S)-malate hydro-lyase (fumarate-forming) | fumarate + H2O ⇌ malate | cytosol | 4.2.1.2 | fh | 7287666
citrate hydroxymutase | citrate ⇌ isocitrate | cytosol | 4.2.1.3 | aco1 | 15263083, 16511074
Isocitrate:NADP+ oxidoreductase (decarboxylating) | isocitrate + NADP+ ⇌ AKG + CO2 + NADPH | cytosol | 1.1.1.42 | idh1 | 10521434, 15173171
D-glycerate:NADP+ 2-oxidoreductase | H+ + hydroxypyruvate + NADPH → glycerate + NADP+ | cytosol | 1.1.1.79, 1.1.1.81 | grhpra | 2689175, 4835376, 8120891, 9463747
ATP:(R)-glycerate 2-phosphotransferase | ATP + glycerate → 2-phospho-D-glycerate + ADP + H+ | cytosol | - | - | -
isocitrate hydro-lyase (cis-aconitate-forming) | cis-aconitate + H2O ⇌ isocitrate | mitochondria | 4.2.1.3 | aco2 | 15263083, 16511074
isocitrate:NAD+ oxidoreductase (decarboxylating) | isocitrate + NAD+ → AKG + CO2 + NADH | mitochondria | 1.1.1.41 | idh3g and idh3b and idh3a | -
Isocitrate:NADP+ oxidoreductase (decarboxylating) | isocitrate + NADP+ ⇌ AKG + CO2 + NADPH | mitochondria | 1.1.1.42 | idh2 | -
oxoglutarate dehydrogenase (succinyl-transferring) (AKG) | AKG + H+ + thiamin-PP → 3-carboxy-1-hydroxypropyl-ThPP + CO2 | mitochondria | 1.2.4.2 | ogdha or dhtkd1 | 10676873, 3207422, 32160276
oxoglutarate dehydrogenase (succinyl-transferring) | 3-carboxy-1-hydroxypropyl-ThPP + lipoamide → S-succinyldihydrolipoamide + thiamin-PP | mitochondria | 1.2.4.2 | ogdha or dhtkd1 | 10676873, 32160276
succinyl-CoA:enzyme N6-(dihydrolipoyl)lysine S-succinyltransferase | CoA + S-succinyldihydrolipoamide ⇌ dihydrolipoamide + succinyl-CoA | mitochondria | 2.3.1.61 | dlst | 8076640, 9620315, 32160276
succinyl-CoA:acetoacetate CoA-transferase | acetoacetate + succinyl-CoA → acetoacetyl-CoA + succinate | mitochondria | 2.8.3.5 | oxct1a | 8751852
Succinate:CoA ligase (GDP-forming) | CoA + GTP + succinate ⇌ GDP + Pi + succinyl-CoA | mitochondria | 6.2.1.4 | (suclg1 and suclg2) or (sucla2 and suclg1) | 2943604, 3422742, 3956747, 9765291
Succinate:CoA ligase (ADP-forming) | ADP + Pi + succinyl-CoA ⇌ ATP + CoA + succinate | mitochondria | 6.2.1.5 | (suclg1 and suclg2) or (sucla2 and suclg1) | 2943604, 3956747, 9765291
succinate:quinone oxidoreductase | fumarate + ubiquinol ⇌ succinate + ubiquinone | mitochondria | 1.3.5.1 | sdha and sdhb and sdhc and sdhdb | 2843227
glycolate:oxygen 2-oxidoreductase | FAD + glycolate → FADH2 + glyoxalate | peroxisome | 1.1.3.15 | hao1 | -
Glyoxylate:oxygen oxidoreductase | FAD + glyoxalate + H2O → FADH2 + H+ + oxalate | peroxisome | 1.1.3.15 | hao1 | -
ketohexokinase (D-xylulose) | ATP + D-xylulose → ADP + D-xylulose-1-phosphate + H+ | cytosol | 2.7.1.3 | khk | -
D-xylulose 1-phosphate glycolaldehyde-lyase (glycerone-phosphate-forming) | D-xylulose-1-phosphate ⇌ DHAP + glycolaldehyde | cytosol | 4.1.2.13 | aldocb or aldob or aldoaa or aldoab | -
glycolaldehyde:NAD+ oxidoreductase | glycolaldehyde + H2O + NAD+ → glycolate + 2 H+ + NADH | cytosol | 1.2.1.4, 1.2.1.5 | aldh3b1 or aldh3a2a or aldh3a2b or aldh9a1a.1 or aldh9a1a.2 or aldh7a1 | -
hydroxypyruvate carboxy-lyase (glycolaldehyde-forming) | H+ + hydroxypyruvate → CO2 + glycolaldehyde | cytosol | - | - | -
hydroxypyruvate carboxy-lyase (glycolaldehyde-forming) | H+ + hydroxypyruvate → CO2 + glycolaldehyde | mitochondria | - | - | -
glycolaldehyde:NAD+ oxidoreductase | glycolaldehyde + H2O + NAD+ → glycolate + 2 H+ + NADH | mitochondria | 1.2.1.3 | aldh2.1 or aldh2.2 or aldh9a1a.1 or aldh9a1a.2 or aldh7a1 | -
glycolate:NADP+ oxidoreductase | glyoxalate + H+ + NADPH → glycolate + NADP+ | mitochondria | 1.1.1.79 | grhpra | -
L-lactate dehydrogenase (glyoxalate) | glyoxalate + H2O + NAD+ → 2 H+ + NADH + oxalate | cytosol | 1.1.1.27 | ldha or ldhba or ldhbb | -
D-Glycerate:NAD+ 2-oxidoreductase | H+ + hydroxypyruvate + NADH → glycerate + NAD+ | cytosol | 1.1.1.79, 1.1.1.81 | grhpra | -
Malate Dehydrogenase, Peroxisomal | malate + NAD+ ⇌ H+ + NADH + OAA | peroxisome | - | - | 17173541

Subsystem: Tricarboxylic acid cycle and glyoxylate/dicarboxylate metabolism